D-alanine biosynthesis in Pedobacter petrophilus

Class: Amino-acid biosynthesis. Proteins placed by automatic annotation (unreviewed entries).

Sub-pathway: D-alanine from L-alanine
Step 1 of 1: alanine racemase (EC 5.1.1.1). Genes: GJU39_20455 (A0A7K0G636)
  L-alanine = D-alanine [RHEA:20249]
